Organism: Zea mays
Source: MapMan bin assignment (PLAZA 5.0)

Genes assigned to this bin (2):
- LOC100285823 (pre-mRNA-splicing factor PRP17)
- LOC103636014 (pre-mRNA-processing factor 17)

MapMan bin: RNA processing > pre-mRNA splicing > spliceosome-associated non-snRNP MOS4-associated complex (MAC) > associated components > component Prp17
Identifier: 16.2.5.2.11
Parent bin: RNA processing > pre-mRNA splicing > spliceosome-associated non-snRNP MOS4-associated complex (MAC) > associated components
